Organism: Clostridium cylindrosporum DSM 605. Proteins placed by automatic annotation (unreviewed entries).

Sub-pathway: glycine from L-serine
Step 1 of 1: glycine hydroxymethyltransferase (EC 2.1.2.1). Genes: glyA (CLCY_2c00410, A0A0J8G0G2)
  (6R)-5,10-methylene-5,6,7,8-tetrahydrofolate + glycine + H2O = (6S)-5,6,7,8-tetrahydrofolate + L-serine [RHEA:15481]

Pathway: glycine biosynthesis (amino-acid biosynthesis) in Clostridium cylindrosporum DSM 605.
